A KEGG organism pathway
Organism: Talpa occidentalis (Iberian mole) (Eukaryotes > Animals > Mammals > Eulipotyphla)
Derived from the reference map by orthology, which does not show that the pathway is active here.

Genes:
  CFTR (119250439): cystic fibrosis transmembrane conductance regulator [K05031; EC 5.6.1.6]
  ABCC8 (119255508): ATP-binding cassette sub-family C member 8 isoform X1 [K05032]
  ABCC9 (119247642): ATP-binding cassette sub-family C member 9 isoform X1 [K05033]
  ABCA1 (119232987): phospholipid-transporting ATPase ABCA1 isoform X2 [K05641]
  ABCA2 (119231207): LOW QUALITY PROTEIN: ATP-binding cassette sub-family A member 2 [K05642]
  119241847: phospholipid-transporting ATPase ABCA3-like isoform X1 [K05643]
  119241848: phospholipid-transporting ATPase ABCA3-like isoform X1 [K05643]
  ABCA3 (119242018): phospholipid-transporting ATPase ABCA3 [K05643]
  ABCA4 (119236885): LOW QUALITY PROTEIN: retinal-specific phospholipid-transporting ATPase ABCA4 [K05644]
  ABCA7 (119240475): phospholipid-transporting ATPase ABCA7 isoform X1 [K05645]
  ABCA12 (119256177): glucosylceramide transporter ABCA12 isoform X1 [K05646]
  ABCA5 (119232870): cholesterol transporter ABCA5 [K05648]
  119231781: ATP-binding cassette sub-family A member 6-like isoform X2 [K05649]
  119232623: ABC-type organic anion transporter ABCA8-like isoform X2 [K05650]
  ABCA9 (119232624): LOW QUALITY PROTEIN: ATP-binding cassette sub-family A member 9 [K05651]
  TAP1 (119252321): antigen peptide transporter 1 isoform X2 [K05653; EC 7.4.2.14]
  TAP2 (119251393): antigen peptide transporter 2 [K05654; EC 7.4.2.14]
  119251981: antigen peptide transporter 2-like [K05654; EC 7.4.2.14]
  119252147: antigen peptide transporter 2-like [K05654; EC 7.4.2.14]
  ABCB8 (119248394): mitochondrial potassium channel ATP-binding subunit [K05655]
  ABCB9 (119245038): ABC-type oligopeptide transporter ABCB9 [K05656]
  ABCB10 (119245155): ATP-binding cassette sub-family B member 10, mitochondrial [K05657]
  ABCB1 (119244660): ATP-dependent translocase ABCB1 isoform X1 [K05658; EC 7.6.2.2]
  ABCB4 (119244682): phosphatidylcholine translocator ABCB4 isoform X1 [K05659; EC 7.6.2.2]
  ABCB5 (119248077): ATP-binding cassette sub-family B member 5 [K05660]
  ABCB6 (119256227): ATP-binding cassette sub-family B member 6 isoform X1 [K05661]
  ABCB7 (119246061): iron-sulfur clusters transporter ABCB7, mitochondrial isoform X1 [K05662]
  ABCB11 (119255902): bile salt export pump isoform X1 [K05664]
  ABCC1 (119241893): multidrug resistance-associated protein 1 isoform X1 [K05665; EC 7.6.2.3]
  ABCC2 (119233841): ATP-binding cassette sub-family C member 2 [K05666]
  ABCC3 (119232290): ATP-binding cassette sub-family C member 3 [K05667]
  ABCC5 (119257338): ATP-binding cassette sub-family C member 5 isoform X3 [K05668]
  ABCC6 (119242360): ATP-binding cassette sub-family C member 6 [K05669]
  119257278: multidrug resistance-associated protein 1-like isoform X1 [K05670]
  ABCC11 (119250328): ATP-binding cassette sub-family C member 11 [K05671]
  ABCC12 (119249172): ATP-binding cassette sub-family C member 12 isoform X1 [K05672]
  ABCC4 (119259802): ATP-binding cassette sub-family C member 4 isoform X1 [K05673]
  ABCC10 (119252494): ATP-binding cassette sub-family C member 10 isoform X1 [K05674]
  ABCD1 (119245807): ATP-binding cassette sub-family D member 1 [K05675; EC 7.6.2.4]
  ABCD2 (119248502): ATP-binding cassette sub-family D member 2 [K05676; EC 7.6.2.4]
  ABCD3 (119237149): ATP-binding cassette sub-family D member 3 [K05677; EC 7.6.2.4]
  ABCD4 (119239370): lysosomal cobalamin transporter ABCD4 isoform X1 [K05678; EC 7.6.2.8]
  ABCG1 (119257176): ATP-binding cassette sub-family G member 1 isoform X1 [K05679]
  ABCG4 (119240752): ATP-binding cassette sub-family G member 4 [K05680]
  ABCG2 (119260787): broad substrate specificity ATP-binding cassette transporter ABCG2 isoform X4 [K05681]
  ABCG5 (119259964): ATP-binding cassette sub-family G member 5 [K05683]
  ABCG8 (119259963): ATP-binding cassette sub-family G member 8 [K05684]
  119258289: beta-defensin 1 [K23125]

Name of this pathway: ABC transporters - Talpa occidentalis (Iberian mole)
KEGG pathway tod02010
Class: Environmental Information Processing > Membrane transport
